A KEGG organism pathway
Organism: Verrucosispora sp. NA02020 (Prokaryotes > Bacteria > Actinomycetota > Micromonospora)
Derived from the reference map by orthology, which does not show that the pathway is active here.

Reactions:
  UDP-glucose => UDP-glucuronate. UDP-glucose + H2O + 2 NAD+ <=> UDP-glucuronate + 2 NADH + 2 H+ (R00286, EC 1.1.1.22). Catalysed by UDPglucose 6-dehydrogenase: HUT12_04840.
  L-Gulonate <=> L-Gulono-1,4-lactone. L-Gulono-1,4-lactone + H2O <=> L-Gulonate (R02933, EC 3.1.1.17). Catalysed by gluconolactonase: HUT12_22185.
  L-Ribulose 5-phosphate <=> D-Xylulose 5-phosphate (R05850, EC 5.1.3.4). Catalysed by L-ribulose-5-phosphate 4-epimerase: HUT12_15550, HUT12_16050.
  L-Galactose => L-Galactono-1,4-lactone. L-Galactose + NAD+ <=> L-Galactono-1,4-lactone + NADH + H+ (R07675, EC 1.1.1.122). Catalysed by D-threo-aldose 1-dehydrogenase: HUT12_16555.
  D-Glucuronolactone <=> D-Glucarate. D-Glucuronolactone + NAD+ + 2 H2O <=> D-Glucarate + NADH + H+ (R02957, EC 1.2.1.3). Catalysed by aldehyde dehydrogenase (NAD+): HUT12_04260, HUT12_14015, HUT12_17280.
  2,5-Dioxopentanoate <=> 2-Oxoglutarate. 2,5-Dioxopentanoate + NADP+ + H2O <=> 2-Oxoglutarate + NADPH + H+ (R00264, EC 1.2.1.3). Catalysed by aldehyde dehydrogenase (NAD+): HUT12_04260, HUT12_14015, HUT12_17280.

The pathway described above: Ascorbate and aldarate metabolism - Verrucosispora sp. NA02020
KEGG pathway ver00053
Class: Metabolism > Carbohydrate metabolism

Modules complete in this genome:
  UDP-GlcA/GalA biosynthesis, UDP-Glc => UDP-GlcA => UDP-GalA (M00999)
